Glycolysis/gluconeogenesis in Dermabacter sp HFH0086
Subsystem of AGORA2 Dermabacter sp HFH0086, a genome-scale metabolic model of Dermabacter sp HFH0086, version 2.01. It holds 26 reactions and 21 genes.

1. 6-phospho-beta-glucosidase (6PHBG), EC 3.2.1.86
   H2O + Salicin 6-phosphate -> 2-(Hydroxymethyl)phenol + D-Glucose 6-phosphate  (cytosol)
   Genes: HMPREF1484_RS00060
   MetaNetX MNXR68225

2. alpha-D-Glucose 6-phosphate ketol-isomerase (G6PI), EC 5.3.1.9
   D-Glucose 6-phosphate <-> beta-D-glucose 6-phosphate  (cytosol)
   Genes: HMPREF1484_RS06185
   MetaNetX MNXR69084

3. beta-D-Glucose 6-phosphate ketol-isomerase (G6PI3), EC 5.3.1.9
   beta-D-glucose 6-phosphate <-> D-Fructose 6-phosphate  (cytosol)
   Genes: HMPREF1484_RS06185
   MetaNetX MNXR82946

4. Phosphofructokinase (PFK), EC 2.7.1.11
   ATP + D-Fructose 6-phosphate -> ADP + D-Fructose 1,6-bisphosphate + H+  (cytosol)
   Genes: HMPREF1484_RS06180
   MetaNetX MNXR102507

5. Fructose-Bisphosphate Aldolase (FBA), EC 4.1.2.13
   D-Fructose 1,6-bisphosphate <-> Dihydroxyacetone phosphate + Glyceraldehyde 3-phosphate  (cytosol)
   Genes: HMPREF1484_RS01610
   Rhea 14732; KEGG R01068; MetaNetX MNXR99459

6. Triose-Phosphate Isomerase (TPI), EC 5.3.1.1
   Dihydroxyacetone phosphate <-> Glyceraldehyde 3-phosphate  (cytosol)
   Genes: HMPREF1484_RS08370
   KEGG R01015; MetaNetX MNXR104918

7. Glyceraldehyde-3-Phosphate Dehydrogenase (GAPD), EC 1.2.1.12, 1.2.1.59
   Glyceraldehyde 3-phosphate + NAD+ + phosphate <-> 3-Phospho-D-glyceroyl phosphate + H+ + NADH  (cytosol)
   Genes: HMPREF1484_RS08380
   Rhea 10303; KEGG R01061; MetaNetX MNXR100040

8. Phosphoglycerate Kinase (PGK), EC 2.7.2.3
   3-Phospho-D-glycerate + ATP <-> 3-Phospho-D-glyceroyl phosphate + ADP  (cytosol)
   Genes: HMPREF1484_RS08375
   Rhea 14804; KEGG R01512; MetaNetX MNXR102538

9. Pyrophosphate--fructose 6-phosphate 1-phosphotransferase, beta subunit (EC 2.7.1.90) (PFK(ppi))
   D-Fructose 6-phosphate + Diphosphate -> D-Fructose 1,6-bisphosphate + H+ + phosphate  (cytosol)
   Genes: HMPREF1484_RS09595
   MetaNetX MNXR83628

10. Glucose-6-Phosphate Isomerase (PGI), EC 5.3.1.9
   D-Glucose 6-phosphate <-> D-Fructose 6-phosphate  (cytosol)
   Genes: HMPREF1484_RS06185
   MetaNetX MNXR102535

11. phosphoglucomutase (PGMT2), EC 5.4.2.2
   beta D-Glucose 1-phosphate <-> beta-D-glucose 6-phosphate  (cytosol)
   Genes: HMPREF1484_RS00750
   MetaNetX MNXR6562

12. Phosphoglucomutase (PGMT), EC 5.4.2.2, 5.4.2.5, 5.4.2.8
   D-Glucose 1-phosphate <-> D-Glucose 6-phosphate  (cytosol)
   Genes: HMPREF1484_RS04325
   KEGG R08639; MetaNetX MNXR102548

13. Salicin 6 phosphate glucohydrolase (6PHBG2), EC 3.2.1.86
   H2O + Salicin 6-phosphate -> 2-(Hydroxymethyl)phenol + beta-D-glucose 6-phosphate  (cytosol)
   Genes: HMPREF1484_RS00060
   MetaNetX MNXR54928

14. Arbutin 6-phosphate glucohydrolase (AB6PGH), EC 3.2.1.86
   Arbutin 6-phosphate + H2O -> D-Glucose 6-phosphate + Hydroquinone  (cytosol)
   Genes: HMPREF1484_RS00060
   MetaNetX MNXR80352

15. Arbutin 6-phosphate glucohydrolase (AB6PGH2), EC 3.2.1.86
   Arbutin 6-phosphate + H2O -> beta-D-glucose 6-phosphate + Hydroquinone  (cytosol)
   Genes: HMPREF1484_RS00060
   MetaNetX MNXR79708

16. alcohol dehydrogenase (ethanol) (ALCD2x), EC 1.1.1.1, 1.1.1.71
   Ethanol + NAD+ <-> Acetaldehyde + H+ + NADH  (cytosol)
   Genes: HMPREF1484_RS05350 or HMPREF1484_RS01625
   Rhea 25293; KEGG R00754; MetaNetX MNXR95725

17. 6-phospho-beta-glucosidase (BGLA1), EC 3.2.1.86
   6-Phospho-beta-D-glucosyl-(1,4)-D-glucose + H2O -> D-Glucose 6-phosphate + D-glucose  (cytosol)
   Genes: HMPREF1484_RS00060
   MetaNetX MNXR93692

18. Enolase (ENO), EC 4.2.1.11
   D-Glycerate 2-phosphate <-> H2O + Phosphoenolpyruvate  (cytosol)
   Genes: HMPREF1484_RS07185
   Rhea 10167; KEGG R00658; MetaNetX MNXR97932

19. Pyruvate Kinase (PYK), EC 2.7.1.40
   ADP + H+ + Phosphoenolpyruvate -> ATP + Pyruvate  (cytosol)
   Genes: HMPREF1484_RS08475
   Rhea 18160; KEGG R00200; MetaNetX MNXR103371

20. L-Lactate Dehydrogenase (LDH_L), EC 1.1.1.27
   L-lactate + NAD+ <-> H+ + NADH + Pyruvate  (cytosol)
   Genes: HMPREF1484_RS07350
   Rhea 23447; KEGG R00703; MetaNetX MNXR101040

21. Pyruvate,phosphate dikinase. (PPDK), EC 2.7.9.1
   ATP + phosphate + Pyruvate -> AMP + H+ + Phosphoenolpyruvate + Diphosphate  (cytosol)
   Genes: HMPREF1484_RS01500
   MetaNetX MNXR4389

22. glucose-1-phosphate adenylyltransferase (GLGC), EC 2.7.7.27
   ATP + D-Glucose 1-phosphate + H+ -> ADP alpha-D-glucoside(2-) + Diphosphate  (cytosol)
   Genes: HMPREF1484_RS08180 and unknown gene
   MetaNetX MNXR33815

23. pyruvate dehydrogenase (dihydrolipoamide) reversible (PDHbr), EC 2.3.1.12
   S-Acetyldihydrolipoamide + CoA <-> Acetyl-CoA + dihydrolipoamide  (cytosol)
   Genes: HMPREF1484_RS01470
   MetaNetX MNXR55828

24. pyruvate dehydrogenase (dihydrolipoamide dehydrogenase) (PDHc), EC 1.8.1.4
   dihydrolipoamide + NAD+ -> H+ + lipoamide + NADH  (cytosol)
   Genes: HMPREF1484_RS07935
   MetaNetX MNXR55548

25. Phosphofructokinase (PFK_2), EC 2.7.1.11
   ATP + D-Tagatose 6-phosphate -> ADP + H+ + D-Tagatose 1,6-biphosphate  (cytosol)
   Genes: HMPREF1484_RS06180
   MetaNetX MNXR4173

26. Phosphoglycerate Mutase (PGM), EC 5.4.2.1, 5.4.2.11, 5.4.2.12
   D-Glycerate 2-phosphate <-> 3-Phospho-D-glycerate  (cytosol)
   Genes: HMPREF1484_RS11065 or HMPREF1484_RS04915
   Rhea 15904; KEGG R01518; MetaNetX MNXR102547

Genes: HMPREF1484_RS00060, HMPREF1484_RS05350, HMPREF1484_RS01625, HMPREF1484_RS07185, HMPREF1484_RS01610, HMPREF1484_RS06185, HMPREF1484_RS08380, HMPREF1484_RS08180, HMPREF1484_RS07350, HMPREF1484_RS01470, HMPREF1484_RS07935, HMPREF1484_RS06180, HMPREF1484_RS09595, HMPREF1484_RS08375, HMPREF1484_RS11065, HMPREF1484_RS04915, HMPREF1484_RS04325, HMPREF1484_RS00750, HMPREF1484_RS01500, HMPREF1484_RS08475, HMPREF1484_RS08370